Organism: Oryza sativa Japonica Group
Source: MapMan bin assignment (MapMan store resource 541)

Genes assigned to this bin (2):
- LOC4343753 (protein SHORT-ROOT 1-like)
- LOC9269685 (protein SHORT-ROOT 2)

MapMan bin: External stimuli response > gravity > sensing and signalling > transcription factor (SHR)
Identifier: 26.3.1.4
Parent bin: External stimuli response > gravity > sensing and signalling
